MapMan bin: DNA damage response > interstrand crosslink (ICL) repair
Species: Calamus simplicifolius
Database: MapMan bin assignment (PLAZA 5.0)
Identifier: 14.8
Parent bin: DNA damage response
Child terms with annotated genes: DNA damage response > interstrand crosslink (ICL) repair > repair factor (SNM) (4); DNA damage response > interstrand crosslink (ICL) repair > dsDNA helicase (FANCJ) (1)

DNA damage response > interstrand crosslink (ICL) repair > repair factor (SNM) (4):
CALSI_Maker00024082, CALSI_Maker00032970, CALSI_Maker00020631, CALSI_Maker00002797

DNA damage response > interstrand crosslink (ICL) repair > dsDNA helicase (FANCJ) (1):
CALSI_Maker00044785
